D-ribose degradation in Aspergillus coremiiformis

Class: Carbohydrate metabolism. Proteins placed by automatic annotation (unreviewed entries).

Sub-pathway: D-ribose 5-phosphate from beta-D-ribopyranose
Step 2 of 2: ribokinase (EC 2.7.1.15). Genes: BDV28DRAFT_131428 (A0A5N6ZBU2)
  D-ribose + ATP = D-ribose 5-phosphate + ADP + H(+) [RHEA:13697]
